One subsystem of AGORA2 Eubacterium yurii subsp margaretiae ATCC 43715, a genome-scale metabolic model of Eubacterium yurii subsp margaretiae ATCC 43715, version 2.01: 4 reactions and 4 genes.

- Adenine + 5-Phospho-alpha-D-ribose 1-diphosphate → AMP + Diphosphate in the cytosol. Adenine Phosphoribosyltransferase (EC 2.4.2.7, 2.4.2.8), encoded by HMPREF0379_RS02090.
- Guanine + 5-Phospho-alpha-D-ribose 1-diphosphate → GMP + Diphosphate in the cytosol. Guanine Phosphoribosyltransferase (EC 2.4.2.22, 2.4.2.7, 2.4.2.8), encoded by HMPREF0379_RS07050 or HMPREF0379_RS05850.
- Hypoxanthine + 5-Phospho-alpha-D-ribose 1-diphosphate → IMP + Diphosphate in the cytosol. Hypoxanthine Phosphoribosyltransferase (Hypoxanthine) (EC 2.4.2.8), encoded by HMPREF0379_RS07050 or HMPREF0379_RS05850.
- 5-Phospho-alpha-D-ribose 1-diphosphate + uracil → Diphosphate + UMP in the cytosol. uracil phosphoribosyltransferase (EC 2.4.2.9), encoded by HMPREF0379_RS05440 and unknown gene.

Subsystem: Nucleotide salvage pathway